Organism: Paludisphaera borealis. Proteins placed by automatic annotation (unreviewed entries).

Sub-pathway: L-cysteine from L-homocysteine and L-serine
Step 1 of 2: cystathionine beta-synthase (EC 4.2.1.22). Genes: cbs (BSF38_05618, A0A1U7CYT2)
  L-homocysteine + L-serine = L,L-cystathionine + H2O [RHEA:10112]

Pathway: L-cysteine biosynthesis (amino-acid biosynthesis) in Paludisphaera borealis.
